One subsystem of AGORA2 Parabacteroides johnsonii CL02T12C29, a genome-scale metabolic model of Parabacteroides johnsonii CL02T12C29, version 2.01: 3 reactions and 3 genes.
Reactions are grouped by the subsystem they have in other AGORA2 strains.

1. 2,6-dihydroxypseudooxynicotine hydrolase
   2,6-Dihydroxypseudooxynicotine + H2O <-> 2,6-Dihydroxypyridine + 4-Methylaminobutyrate + H+  (cytoplasm)
   Genes: HMPREF1077_RS15200

2. 2,3-Dimethylmalate pyruvate-lyase
   2,3-Dimethylmalate <-> Propionate + Pyruvate  (cytoplasm)
   Genes: WP_008158132.1

3. Methylitaconate delta2-delta3-isomerase
   Methylitaconate <-> 2,3-Dimethylmaleate  (cytoplasm)
   Genes: WP_008154936.1

Subsystem: Nicotine degradation